# Flagellar assembly - Mesoterricola silvestris
KEGG pathway msil02040
Organism: Mesoterricola silvestris (Prokaryotes > Bacteria > Acidobacteriota > Mesoterricola)
Derived from the reference map by orthology, which does not show that the pathway is active here.
Only part of this genome's gene assignments is listed here.
Class: Cellular Processes > Cell motility

## Genes
- flgB (METEAL_28000): flagellar basal-body rod protein FlgB [K02387]
- flgE (METEAL_28120): flagellar hook protein FlgE [K02390]
- flgG-1 (METEAL_26960): flagellar basal-body rod protein FlgF [K02391]
- flgG (METEAL_26950): flagellar basal-body rod protein FlgG [K02392]
- flgH (METEAL_25250): flagellar L-ring protein FlgH [K02393]
- flgI (METEAL_25240): flagellar P-ring protein FlgI [K02394]
- flgK (METEAL_25190): flagellar hook-associated protein 1 [K02396]
- flgL (METEAL_25180): flagellar hook-associated protein 3 FlgL [K02397]
- flgM (METEAL_25220): negative regulator of flagellin synthesis FlgM [K02398]
- flhA (METEAL_27120): flagellar biosynthesis protein FlhA [K02400]
- flhB (METEAL_16540): flagellar biosynthesis protein FlhB [K02401]
- fliA (METEAL_27150): RNA polymerase sigma factor FliA [K02405]
- fliC_1 (METEAL_23960): flagellin [K02406]
- fliC_2 (METEAL_41480): flagellin [K02406]
- fliD (METEAL_41500): flagellar hook-associated protein 2 [K02407]
- fliF (METEAL_28030): flagellar M-ring protein FliF [K02409]
- fliG (METEAL_28040): flagellar motor switch protein FliG [K02410]
- METEAL_28060: EscN/YscN/HrcN family type III secretion system ATPase [K02412; EC 7.4.2.8]
- fliM (METEAL_27160): flagellar motor switch protein FliM [K02416]
- fliP (METEAL_16570): flagellar biosynthesis protein FliP [K02419]
- fliQ (METEAL_16560): flagellar biosynthesis protein FliQ [K02420]
- METEAL_37340: flagellar motor protein MotP [K02556]
- motB (METEAL_07730): chemotaxis protein MotB [K02557]
- pomB (METEAL_37330): chemotaxis protein MotB [K02557]
- rpoD_1 (METEAL_01580): RNA polymerase primary sigma factor [K03086]
- rpoD_2 (METEAL_18410): RNA polymerase primary sigma factor [K03086]
